Mitochondrial fatty acid beta-oxidation in Peromyscus maniculatus bairdii

Class: Lipid metabolism. Proteins placed by automatic annotation (unreviewed entries).

Member: long-chain-acyl-CoA dehydrogenase (EC 1.3.8.8). Genes: Acadl (A0A6I9L8X5)
  hexanoyl-CoA + oxidized [electron-transfer flavoprotein] + H(+) = (2E)-hexenoyl-CoA + reduced [electron-transfer flavoprotein] [RHEA:43464]
  oxidized [electron-transfer flavoprotein] + hexadecanoyl-CoA + H(+) = (2E)-hexadecenoyl-CoA + reduced [electron-transfer flavoprotein] [RHEA:43448]
  tetradecanoyl-CoA + oxidized [electron-transfer flavoprotein] + H(+) = (2E)-tetradecenoyl-CoA + reduced [electron-transfer flavoprotein] [RHEA:47316]
  dodecanoyl-CoA + oxidized [electron-transfer flavoprotein] + H(+) = (2E)-dodecenoyl-CoA + reduced [electron-transfer flavoprotein] [RHEA:47296]
  decanoyl-CoA + oxidized [electron-transfer flavoprotein] + H(+) = (2E)-decenoyl-CoA + reduced [electron-transfer flavoprotein] [RHEA:48176]
  octanoyl-CoA + oxidized [electron-transfer flavoprotein] + H(+) = (2E)-octenoyl-CoA + reduced [electron-transfer flavoprotein] [RHEA:48180]
  oxidized [electron-transfer flavoprotein] + (9Z)-octadecenoyl-CoA + H(+) = (2E,9Z)-octadecadienoyl-CoA + reduced [electron-transfer flavoprotein] [RHEA:47300]
  octadecanoyl-CoA + oxidized [electron-transfer flavoprotein] + H(+) = (2E)-octadecenoyl-CoA + reduced [electron-transfer flavoprotein] [RHEA:47240]
  eicosanoyl-CoA + oxidized [electron-transfer flavoprotein] + H(+) = (2E)-eicosenoyl-CoA + reduced [electron-transfer flavoprotein] [RHEA:47236]
  a long-chain 2,3-saturated fatty acyl-CoA + oxidized [electron-transfer flavoprotein] + H(+) = a long-chain (2E)-enoyl-CoA + reduced [electron-transfer flavoprotein] [RHEA:17721]
  (5Z)-tetradecenoyl-CoA + oxidized [electron-transfer flavoprotein] + H(+) = (2E,5Z)-tetradecadienoyl-CoA + reduced [electron-transfer flavoprotein] [RHEA:47448]
  docosanoyl-CoA + oxidized [electron-transfer flavoprotein] + H(+) = (2E)-docosenoyl-CoA + reduced [electron-transfer flavoprotein] [RHEA:47228]
  (5E)-tetradecenoyl-CoA + oxidized [electron-transfer flavoprotein] + H(+) = (2E,5E)-tetradecadienoyl-CoA + reduced [electron-transfer flavoprotein] [RHEA:49828]
  tetracosanoyl-CoA + oxidized [electron-transfer flavoprotein] + H(+) = (2E)-tetracosenoyl-CoA + reduced [electron-transfer flavoprotein] [RHEA:47232]
Member: medium-chain acyl-CoA dehydrogenase (EC 1.3.8.7). Genes: Acadm (A0A6I9LCG5)
  hexanoyl-CoA + oxidized [electron-transfer flavoprotein] + H(+) = (2E)-hexenoyl-CoA + reduced [electron-transfer flavoprotein] [RHEA:43464]
  tetradecanoyl-CoA + oxidized [electron-transfer flavoprotein] + H(+) = (2E)-tetradecenoyl-CoA + reduced [electron-transfer flavoprotein] [RHEA:47316]
  oxidized [electron-transfer flavoprotein] + hexadecanoyl-CoA + H(+) = (2E)-hexadecenoyl-CoA + reduced [electron-transfer flavoprotein] [RHEA:43448]
  dodecanoyl-CoA + oxidized [electron-transfer flavoprotein] + H(+) = (2E)-dodecenoyl-CoA + reduced [electron-transfer flavoprotein] [RHEA:47296]
  a medium-chain 2,3-saturated fatty acyl-CoA + oxidized [electron-transfer flavoprotein] + H(+) = a medium-chain (2E)-enoyl-CoA + reduced [electron-transfer flavoprotein] [RHEA:14477]
  pentanoyl-CoA + oxidized [electron-transfer flavoprotein] + H(+) = (2E)-pentenoyl-CoA + reduced [electron-transfer flavoprotein] [RHEA:43456]
  decanoyl-CoA + oxidized [electron-transfer flavoprotein] + H(+) = (2E)-decenoyl-CoA + reduced [electron-transfer flavoprotein] [RHEA:48176]
  octanoyl-CoA + oxidized [electron-transfer flavoprotein] + H(+) = (2E)-octenoyl-CoA + reduced [electron-transfer flavoprotein] [RHEA:48180]
